PlantSEED subsystem: Plastoquinone biosynthesis

Organism: Solanum lycopersicum. PlantSEED functional roles with their genes and reactions; genes were assigned by protein similarity to curated Arabidopsis enzymes.

Aspartate aminotransferase (EC 2.6.1.1)
  genes: Solyc07g032740.2.1, LOC101244094 (Solyc07g055210.2.1), Solyc10g075170.1.1, LOC101260072 (Solyc08g068330.2.1), LOC101261642 (Solyc08g041870.2.1), PAT (Solyc04g054710.2.1)
  2-Oxoglutarate + L-Tyrosine <=> L-Glutamate + p-hydroxyphenylpyruvate
  2-Oxoglutarate + L-Phenylalanine <=> L-Glutamate + Phenylpyruvate
  2-Oxoglutarate + L-Aspartate <=> L-Glutamate + Oxaloacetate
Histidinol-phosphate aminotransferase (EC 2.6.1.9)
  genes: LOC101260925 (Solyc04g009350.2.1)
  2-Oxoglutarate + L-histidinol-phosphate <=> L-Glutamate + imidazole acetol-phosphate
  2-Oxoglutarate + L-Tyrosine <=> L-Glutamate + p-hydroxyphenylpyruvate
Tyrosine aminotransferase (EC 2.6.1.5)
  genes: LOC101250231 (Solyc07g053710.2.1), LOC101249935 (Solyc07g053720.2.1), Solyc12g096240.1.1, LOC101264863 (Solyc10g007110.2.1), LOC101266674 (Solyc10g008200.2.1), LOC101252470 (Solyc12g088000.1.1)
  2-Oxoglutarate + L-Tyrosine <=> L-Glutamate + p-hydroxyphenylpyruvate
4-hydroxyphenylpyruvate dioxygenase (EC 1.13.11.27)
  genes: LOC101257377 (Solyc05g041200.2.1), LOC101245475 (Solyc07g045050.2.1)
  O2 + p-hydroxyphenylpyruvate => CO2 + Homogentisate
Homogentisate solanesyltransferase (EC 2.5.-)
  genes: Solyc03g051810.2.1
  H+ + Homogentisate + Solanesyl diphosphate => CO2 + PPi + 2-Methyl-6-solanyl-1,4-benzoquinol
2-methyl-6-solanyl-1,4-benzoquinone methyltransferase, eukaryotic type
  genes: LOC101255662 (Solyc03g005230.2.1), LOC101267644 (Solyc09g065730.2.1)
  S-Adenosyl-L-methionine + 2-Methyl-6-solanyl-1,4-benzoquinol <=> S-Adenosyl-homocysteine + H+ + Plastoquinol-9
Solanesyl diphosphate synthase (EC 2.5.1.85)
  genes: SppS (Solyc07g061990.2.1), GPS (Solyc08g023470.2.1)
  Isopentenyldiphosphate + pendp => PPi + all-trans-Hexaprenyl diphosphate
  Isopentenyldiphosphate + Geranylgeranyl diphosphate => PPi + pendp
  Isopentenyldiphosphate + Solanesyl diphosphate => PPi + all trans Decaprenyl diphosphate
  Isopentenyldiphosphate + Farnesylfarnesylgeraniol => PPi + Solanesyl diphosphate
  Isopentenyldiphosphate + Farnesyldiphosphate => PPi + Geranylgeranyl diphosphate
  Isopentenyldiphosphate + all-trans-Heptaprenyl diphosphate => PPi + Farnesylfarnesylgeraniol
  Isopentenyldiphosphate + all-trans-Hexaprenyl diphosphate => PPi + all-trans-Heptaprenyl diphosphate

Class: Cofactors

MetaCyc pathways covered: plastoquinol-9 biosynthesis I; 4-hydroxyphenylpyruvate biosynthesis